S-adenosyl-L-methionine biosynthesis in Cohnella terricola

Class: Amino-acid biosynthesis. Proteins placed by automatic annotation (unreviewed entries).

Sub-pathway: S-adenosyl-L-methionine from L-methionine
Step 1 of 1: methionine adenosyltransferase (EC 2.5.1.6). Genes: metK (FPZ45_19030, A0A559JB20)
  L-methionine + ATP + H2O = S-adenosyl-L-methionine + phosphate + diphosphate [RHEA:21080]
